Organism: Pedobacter kyungheensis. Proteins placed by automatic annotation (unreviewed entries).

Member: D-alanine--D-alanine ligase (EC 6.3.2.4). Genes: ddl (OC25_05465, A0A0C1FVT8)
  2 D-alanine + ATP = D-alanyl-D-alanine + ADP + phosphate + H(+) [RHEA:11224]
Member: UDP-N-acetylmuramate dehydrogenase (EC 1.3.1.98). Genes: murB (OC25_25615, A0A0C1D5Z5)
  UDP-N-acetyl-alpha-D-muramate + NADP(+) = UDP-N-acetyl-3-O-(1-carboxyvinyl)-alpha-D-glucosamine + NADPH + H(+) [RHEA:12248]
Member: glutamate racemase (EC 5.1.1.3). Genes: murI (OC25_14940, A0A0C1FMJ1)
  L-glutamate = D-glutamate [RHEA:12813]
Member: UDP-N-acetylmuramoyl-L-alanine--D-glutamate ligase (EC 6.3.2.9). Genes: murD (OC25_06930, A0A0C1DBY7)
  UDP-N-acetyl-alpha-D-muramoyl-L-alanine + D-glutamate + ATP = UDP-N-acetyl-alpha-D-muramoyl-L-alanyl-D-glutamate + ADP + phosphate + H(+) [RHEA:16429]
Member: UDP-N-acetylglucosamine 1-carboxyvinyltransferase (EC 2.5.1.7). Genes: murA (OC25_24625, A0A0C1D8W0)
  phosphoenolpyruvate + UDP-N-acetyl-alpha-D-glucosamine = UDP-N-acetyl-3-O-(1-carboxyvinyl)-alpha-D-glucosamine + phosphate [RHEA:18681]
Member: UDP-N-acetylmuramate--L-alanine ligase (EC 6.3.2.8). Genes: murC (OC25_06915, A0A0C1G4N0)
  UDP-N-acetyl-alpha-D-muramate + L-alanine + ATP = UDP-N-acetyl-alpha-D-muramoyl-L-alanine + ADP + phosphate + H(+) [RHEA:23372]
Member: UDP-N-acetylmuramoyl-L-alanyl-D-glutamate--2,6-diaminopimelate ligase (EC 6.3.2.13). Genes: murE (OC25_06940, A0A0C1FTE8)
  UDP-N-acetyl-alpha-D-muramoyl-L-alanyl-D-glutamate + meso-2,6-diaminopimelate + ATP = UDP-N-acetyl-alpha-D-muramoyl-L-alanyl-gamma-D-glutamyl-meso-2,6-diaminopimelate + ADP + phosphate + H(+) [RHEA:23676]
Member: peptidoglycan glycosyltransferase (EC 2.4.99.28). Genes: mtgA (OC25_16435, A0A0C1D6C7)
  [GlcNAc-(1->4)-Mur2Ac(oyl-L-Ala-gamma-D-Glu-L-Lys-D-Ala-D-Ala)](n)-di-trans,octa-cis-undecaprenyl diphosphate + beta-D-GlcNAc-(1->4)-Mur2Ac(oyl-L-Ala-gamma-D-Glu-L-Lys-D-Ala-D-Ala)-di-trans,octa-cis-undecaprenyl diphosphate = [GlcNAc-(1->4)-Mur2Ac(oyl-L-Ala-gamma-D-Glu-L-Lys-D-Ala-D-Ala)](n+1)-di-trans,octa-cis-undecaprenyl diphosphate + di-trans,octa-cis-undecaprenyl diphosphate + H(+) [RHEA:23708]
Member: UDP-N-acetylmuramoyl-tripeptide--D-alanyl-D-alanine ligase (EC 6.3.2.10). Genes: murF (OC25_08350, A0A0C1FPL1)
  D-alanyl-D-alanine + UDP-N-acetyl-alpha-D-muramoyl-L-alanyl-gamma-D-glutamyl-meso-2,6-diaminopimelate + ATP = UDP-N-acetyl-alpha-D-muramoyl-L-alanyl-gamma-D-glutamyl-meso-2,6-diaminopimeloyl-D-alanyl-D-alanine + ADP + phosphate + H(+) [RHEA:28374]
Member: phospho-N-acetylmuramoyl-pentapeptide-transferase (EC 2.7.8.13). Genes: mraY (OC25_06935, A0A0C1FQ51)
  UDP-N-acetyl-alpha-D-muramoyl-L-alanyl-gamma-D-glutamyl-meso-2,6-diaminopimeloyl-D-alanyl-D-alanine + di-trans,octa-cis-undecaprenyl phosphate = di-trans,octa-cis-undecaprenyl diphospho-N-acetyl-alpha-D-muramoyl-L-alanyl-D-glutamyl-meso-2,6-diaminopimeloyl-D-alanyl-D-alanine + UMP [RHEA:28386]
Member: undecaprenyldiphospho-muramoylpentapeptide beta-N-acetylglucosaminyltransferase (EC 2.4.1.227). Genes: murG (OC25_06920, A0A0C1DM10)
  di-trans,octa-cis-undecaprenyl diphospho-N-acetyl-alpha-D-muramoyl-L-alanyl-D-glutamyl-meso-2,6-diaminopimeloyl-D-alanyl-D-alanine + UDP-N-acetyl-alpha-D-glucosamine = di-trans,octa-cis-undecaprenyl diphospho-[N-acetyl-alpha-D-glucosaminyl-(1->4)]-N-acetyl-alpha-D-muramoyl-L-alanyl-D-glutamyl-meso-2,6-diaminopimeloyl-D-alanyl-D-alanine + UDP + H(+) [RHEA:31227]
Other members. Genes: OC25_14470 (A0A0C1D6Y3), OC25_13220 (A0A0C1FZX4), OC25_03370 (A0A0C1G7R3)

Pathway: peptidoglycan biosynthesis (cell wall biogenesis) in Pedobacter kyungheensis.
